Organism: Bombyx mandarina. Proteins placed by automatic annotation (unreviewed entries).

Other members. Genes: LOC114247239 (A0A6J2K123), LOC114251039 (A0A6J2KHE5)

Pathway: phosphatidylethanolamine biosynthesis (phospholipid metabolism) in Bombyx mandarina.
